Path2Models BMID000000140658: Pyruvate metabolism
Organism: Plasmodium vivax (strain Salvador I)
24 reactions and 27 genes.
The model assigns no subsystems; reactions are grouped by the KEGG pathway of their KEGG reaction, so a group may be only a fragment of its pathway. Arrows are two-way because the pipeline did not curate directions.

- succinate(2-) + Ubiquinone <-> Ubiquinol + fumarate(2-) in the intracellular. Succinate:ubiquinone oxidoreductase (EC 1.3.5.1), encoded by PVX_111005 or PVX_123345.
- H2O + fumarate(2-) <-> (S)-malate in the intracellular. (S)-malate hydro-lyase (fumarate-forming) (EC 4.2.1.2), encoded by PVX_099805.
- H(+) + FAD + (S)-malate <-> H(+) + FADH2 + oxaloacetate in the intracellular. (S)-Malate:(acceptor) oxidoreductase (EC 1.1.5.4, 1.1.99.16), encoded by PVX_113980.
- CO(2) + ADP + phosphoenolpyruvate <-> ATP + oxaloacetate in the intracellular. ATP:oxaloacetate carboxy-lyase (transphosphorylating;phosphoenolpyruvate-forming) (EC 4.1.1.49), encoded by PVX_083035 or PVX_085200.
- H(+) + oxaloacetate + phosphate <-> CO(2) + H2O + phosphoenolpyruvate in the intracellular. phosphate:oxaloacetate carboxy-lyase (adding phosphate;phosphoenolpyruvate-forming) (EC 4.1.1.31), encoded by PVX_085200 or PVX_083035.
- H(+) + H(+) + pyruvate + Thiamine diphosphate <-> CO(2) + 2-Hydroxyethyl-ThPP in the intracellular. pyruvate:thiamin diphosphate acetaldehydetransferase (decarboxylating) (EC 1.2.4.1, 2.2.1.6, 4.1.1.1), encoded by PVX_091840 or PVX_118170 or PVX_001900 or PVX_089610 or PVX_100555.
- H(+) + [Dihydrolipoyllysine-residue acetyltransferase] S-acetyldihydrolipoyllysine + Thiamine diphosphate <-> 2-Hydroxyethyl-ThPP + Enzyme N6-(lipoyl)lysine in the intracellular. R03270 (EC 1.2.4.1), encoded by PVX_091840 or PVX_118170 or PVX_001900 or PVX_089610 or PVX_100555.
- H(+) + NADH(2-) + Enzyme N6-(lipoyl)lysine <-> dihydrolipoylprotein + NAD(+) in the intracellular. enzyme N6-(dihydrolipoyl)lysine:NAD+ oxidoreductase (EC 1.8.1.4), encoded by PVX_089610 or PVX_100555 or PVX_089325 or PVX_122850 or PVX_097790 or PVX_119310 or PVX_122460 or PVX_001900 or PVX_091840 or PVX_118170.
- dihydrolipoylprotein + acetyl-CoA(4-) <-> CoA + [Dihydrolipoyllysine-residue acetyltransferase] S-acetyldihydrolipoyllysine in the intracellular. acetyl-CoA:enzyme N6-(dihydrolipoyl)lysine S-acetyltransferase (EC 2.3.1.12), encoded by PVX_001900 or PVX_089610 or PVX_091840 or PVX_100555 or PVX_118170.
- H(+) + CO(2) + reduced ferredoxin + acetyl-CoA(4-) <-> CoA + oxidized ferredoxin + pyruvate in the intracellular. pyruvate:ferredoxin 2-oxidoreductase (CoA-acetylating) (EC 1.2.7.-, 1.2.7.1), encoded by PVX_001900 or PVX_089610 or PVX_091840 or PVX_100555 or PVX_118170.
- pyruvate + ATP <-> H(+) + ADP + phosphoenolpyruvate in the intracellular. ATP:pyruvate 2-O-phosphotransferase (EC 2.7.1.40), encoded by PVX_110905 or PVX_114445 or PVX_113450 or PVX_115285.
- pyruvate + ribonucleoside triphosphate <-> ribonucleoside diphosphate + phosphoenolpyruvate in the intracellular. NTP:pyruvate O2-phosphotransferase (EC 2.7.1.40), encoded by PVX_110905 or PVX_114445.
- H(+) + oxaloacetate + GTP <-> CO(2) + GDP(2-) + phosphoenolpyruvate in the intracellular. GTP:oxaloacetate carboxy-lyase (adding GTP;phosphoenolpyruvate-forming) (EC 4.1.1.32), encoded by PVX_083035 or PVX_085200.
- H(+) + CO(2) + phosphoenolpyruvate + IDP <-> ITP(3-) + oxaloacetate in the intracellular. ITP:oxaloacetate carboxy-lyase (adding ITP; phosphoenolpyruvate-forming) (EC 4.1.1.32, 4.1.1.49), encoded by PVX_083035 or PVX_085200.
- H2O + pyruvate + ATP <-> 2 H(+) + AMP + phosphoenolpyruvate + phosphate in the intracellular. ATP:pyruvate,water phosphotransferase (EC 2.7.9.2), encoded by PVX_110905 or PVX_114445.
- CoA + pyruvate <-> acetyl-CoA(4-) + formate in the intracellular. Acetyl-CoA:formate C-acetyltransferase (EC 1.97.1.4, 2.3.1.54), encoded by PVX_001900 or PVX_089610 or PVX_091840 or PVX_100555 or PVX_118170.
- CoA + acetoacetyl-CoA(4-) <-> 2 acetyl-CoA(4-) in the intracellular. Acetyl-CoA:acetyl-CoA C-acetyltransferase (EC 2.3.1.16, 2.3.1.9), encoded by PVX_117935.
- H(+) + AMP + acetyl-CoA(4-) <-> CoA + acetyl AMP in the intracellular. acetyl adenylate:CoA acetyltransferase (EC 6.2.1.1), encoded by PVX_114495.
- H(+) + acetate + ATP <-> diphosphate(3-) + acetyl AMP in the intracellular. ATP:acetate adenylyltransferase (EC 6.2.1.1), encoded by PVX_114495.
- H(+) + malonyl-CoA(5-) + ADP + phosphate <-> acetyl-CoA(4-) + ATP + bicarbonate in the intracellular. Acetyl-CoA:carbon-dioxide ligase (ADP-forming) (EC 6.4.1.2), encoded by PVX_116985.
- CoA + acetate + ATP <-> acetyl-CoA(4-) + ADP + phosphate in the intracellular. Acetate:CoA ligase (ADP-forming) (EC 6.2.1.13), encoded by PVX_114495.
- methylglyoxal + glutathione <-> (R)-S-lactoylglutathionate(1-) in the intracellular. (R)-S-Lactoylglutathione methylglyoxal-lyase (isomerizing) (EC 4.4.1.5), encoded by PVX_091330 or PVX_113400.
- H(+) + (R)-lactate + glutathione <-> (R)-S-lactoylglutathionate(1-) + H2O in the intracellular. (R)-S-Lactoylglutathione hydrolase (EC 3.1.2.6), encoded by PVX_000925.
- H2O + acetyl phosphate(2-) <-> H(+) + acetate + phosphate in the intracellular. Acetyl phosphate phosphohydrolase (EC 3.6.1.7), encoded by PVX_091225.

Genes: PVX_091840, PVX_118170, PVX_001900, PVX_089610, PVX_100555, PVX_110905, PVX_114445, PVX_113450, PVX_115285, PVX_089325, PVX_122850, PVX_097790, PVX_119310, PVX_122460, PVX_083035, PVX_085200, PVX_111005, PVX_123345, PVX_099805, PVX_117935, PVX_091330, PVX_113400, PVX_000925, PVX_113980, PVX_114495, PVX_116985, PVX_091225